GMP biosynthesis in Modestobacter muralis

Class: Purine metabolism. Proteins placed by automatic annotation (unreviewed entries).

Sub-pathway: GMP from XMP (L-Gln route)
Step 1 of 1: GMP synthase (glutamine-hydrolyzing) (EC 6.3.5.2). Genes: guaA (GCU67_17630, A0A6P0F3W6)
  XMP + L-glutamine + ATP + H2O = GMP + L-glutamate + AMP + diphosphate + 2 H(+) [RHEA:11680]
